Organism: Paremcibacter congregatus. Proteins placed by automatic annotation (unreviewed entries).

Sub-pathway: L-tryptophan from chorismate
Step 1 of 5: anthranilate synthase (EC 4.1.3.27). Genes: trpE (CRD36_05525, A0A2G4YV60)
  chorismate + L-glutamine = anthranilate + pyruvate + L-glutamate + H(+) [RHEA:21732]
Step 2 of 5: anthranilate phosphoribosyltransferase (EC 2.4.2.18). Genes: trpD (CRD36_08140, A0A2G4YSV3)
  N-(5-phospho-beta-D-ribosyl)anthranilate + diphosphate = 5-phospho-alpha-D-ribose 1-diphosphate + anthranilate [RHEA:11768]
Step 3 of 5: phosphoribosylanthranilate isomerase (EC 5.3.1.24). Genes: trpF (CRD36_14130, A0A2G4YNR6)
  N-(5-phospho-beta-D-ribosyl)anthranilate = 1-(2-carboxyphenylamino)-1-deoxy-D-ribulose 5-phosphate [RHEA:21540]
Step 4 of 5: indole-3-glycerol-phosphate synthase (EC 4.1.1.48). Genes: trpC (CRD36_08135, A0A2G4YV86)
  1-(2-carboxyphenylamino)-1-deoxy-D-ribulose 5-phosphate + H(+) = (1S,2R)-1-C-(indol-3-yl)glycerol 3-phosphate + CO2 + H2O [RHEA:23476]
Step 5 of 5: tryptophan synthase (EC 4.2.1.20). Genes: trpA (CRD36_14140, A0A2G4YNN4), trpB (CRD36_14135, A0A2G4YNQ4)
  (1S,2R)-1-C-(indol-3-yl)glycerol 3-phosphate + L-serine = D-glyceraldehyde 3-phosphate + L-tryptophan + H2O [RHEA:10532]

Pathway: L-tryptophan biosynthesis (amino-acid biosynthesis) in Paremcibacter congregatus.
